2838238.5 (emmamglass/PATHGENN): Chloroalkane and chloroalkene degradation
Organism: Leptospira sp. mild_001
7 reactions and 14 genes.
The model file names no subsystems; reactions are grouped by the subsystem or pathway that their identifiers have in BiGG, VMH, KEGG or MetaCyc, so a group may be only a fragment of its pathway.
Identifiers like lil:LA_0869 are KEGG genes, often of other species, which seem to stand in for this genome's matching genes.

reaction | equation | compartment | EC | gene rule | PMID
rxn03598_c: Chloroacetaldehyde:NAD+ oxidoreductase | 2-Chloroethanal + H2O + NAD <-> Chloroacetic acid + NADH + 2 H+ | cytosol | 1.2.1.-, 1.2.1.3 | lil:LA_0869 or sld:T261_0279 | -
rxn06926_c: Reduced Ferredoxin:Acetylene Oxidoreductase (Atp-Hydrolysing) | Ethyne + H2O + ATP + H+ + Reducedferredoxin <-> Ethylene + ADP + Phosphate + Oxidizedferredoxin | cytosol | 1.18.6.1 | ceu:A7L45_06245 or ckl:CKL_3081 or metf:CFE53_03355 or mey:TM49_15590 | -
rxn03669_c: cis-1,3-Dichloropropene chlorohydrolase | cis-1,3-Dichloropropene + H2O <-> H+ + Cl- + cis-3-Chloro-2-propene-1-ol | cytosol | 3.8.1.5 | rhoz:GXP67_10580 | -
rxn03596_c: 1,2-Dichloroethane halidohydrolase | Dutch liquid + H2O <-> 2-Chloroethanol + H+ + Cl- | cytosol | 3.8.1.5 | rhoz:GXP67_10580 | -
rxn03668_c: trans-1,3-Dichloropropene chlorohydrolase | trans-1,3-Dichloropropene + H2O <-> trans-3-Chloro-2-propene-1-ol + H+ + Cl- | cytosol | 3.8.1.5 | rhoz:GXP67_10580 | -
rxn14089_c: cis-3-Chloro-2-propene-1-ol:NAD+ oxidoreductase | cis-3-Chloro-2-propene-1-ol + NAD <-> cis-3-Chloroallyl aldehyde + NADH + H+ | cytosol | 1.1.1.1 | lil:LA_2361 or lil:LA_3354 or lic:LIC_11586 or lic:LIC_11357 or tpe:Tpen_1516 or lil:LA_0325 or bxe:Bxe_C1266 | -
rxn06890_c: rxn06890 | H2O + cis-3-Chloroallyl aldehyde -> cis-3-Chloroacrylic acid + 3 H+ | cytosol | 1.2.1.3 | lil:LA_0869 or sld:T261_0279 | -

Genes: lil:LA_2361, lil:LA_3354, lic:LIC_11586, lic:LIC_11357, tpe:Tpen_1516, lil:LA_0325, bxe:Bxe_C1266, lil:LA_0869, sld:T261_0279, ceu:A7L45_06245, ckl:CKL_3081, metf:CFE53_03355, mey:TM49_15590, rhoz:GXP67_10580